# PELGER-HUET ANOMALY WITH MILD SKELETAL ANOMALIES

Organism: Mus musculus
Source: Rat Genome Database disease ontology annotations
Evidence codes: ISO sequence orthology

A disease characterized by abnormal nuclear shape and chromatin organization in blood granulocytes (PHA), short stature, and mild skeletal anomalies.

Genes annotated directly (1):
- Lbr (lamin B receptor): ISO from OMIM; ISO from ClinVar PMID:18382993

Identifier: DOID:9009255
Synonyms: PHASK; REGRESSIVE SPONDYLOMETAPHYSEAL DYSPLASIA; rhizomelic skeletal dysplasia with or without Pelger-Huet anomaly; SKPHA
Parent terms: is a bone development disease; is a Pelger-Huet anomaly
